Pathway: Metabolism of xenobiotics by cytochrome P450 - Mesocricetus auratus (golden hamster)
KEGG pathway maua00980
Organism: Mesocricetus auratus (golden hamster) (Eukaryotes > Animals > Mammals > Rodents)
Projected from a reference pathway through KEGG orthologs, so not all of it need apply to this organism.
Class: Metabolism > Xenobiotics biodegradation and metabolism

[Reactions]
  Naphthalene => (1S,2R)-Naphthalene 1,2-oxide + (1R,2S)-Naphthalene 1,2-oxide. Naphthalene + NADPH + Oxygen + H+ <=> (1R,2S)-Naphthalene 1,2-oxide + NADP+ + H2O (R07000, EC 1.14.14.1, 1.14.14.-). Catalysed by cytochrome P450 family 1 subfamily A1: 101844540; cytochrome P450 family 1 subfamily A2: 101825565; cytochrome P450 family 2 subfamily E1: 101843716; cytochrome P450 family 2 subfamily F: 101825629; cytochrome P450 family 2 subfamily S1: 101828339.
  (1R,2S)-Naphthalene 1,2-oxide => (1R)-Hydroxy-(2R)-glutathionyl-1,2-dihydronaphthalene. (1R,2S)-Naphthalene 1,2-oxide + Glutathione <=> (1R)-Hydroxy-(2R)-glutathionyl-1,2-dihydronaphthalene (R07002, EC 2.5.1.18). Catalysed by glutathione S-transferase: 101829268, 101840543, 101843100, 101843394, 101843674, 101843938, Mgst3 (101838578), 101822455, 101840807, 110341285, 101843868, Gstm3 (101827423), 101827684, 110339199, 101828115, 101829715, Gstm4 (101830172), Mgst2 (101827603), 110342127, 110341553, 106021440, 110341562, Gsto2 (101842834), 101827709, Mgst1 (101830434); prostaglandin-H2 D-isomerase / glutathione transferase: Hpgds (101832464); glutathione S-transferase kappa 1: Gstk1 (101833355); glutathione S-transferase P: Gstp1 (101841030), 101840758.
  (1R,2S)-Naphthalene 1,2-oxide => 1,2-Dihydronaphthalene-1,2-diol. (1R,2S)-Naphthalene 1,2-oxide + H2O <=> 1,2-Dihydronaphthalene-1,2-diol (R07013, EC 3.3.2.9). Catalysed by microsomal epoxide hydrolase: 101835523, 121137159.
  1,2-Dihydronaphthalene-1,2-diol => Naphthalene-1,2-diol. 1,2-Dihydronaphthalene-1,2-diol + NADP+ <=> Naphthalene-1,2-diol + NADPH + H+ (R07015, EC 1.3.1.20). Catalysed by dihydrodiol dehydrogenase / D-xylose 1-dehydrogenase (NADP): Dhdh (101825360); 20alpha/3alpha-hydroxysteroid dehydrogenase / dihydrodiol dehydrogenase: 101839651, 101843587.
  (1S,2R)-Naphthalene 1,2-oxide => (1R)-Glutathionyl-(2R)-hydroxy-1,2-dihydronaphthalene. (1S,2R)-Naphthalene 1,2-oxide + Glutathione <=> (1R)-Glutathionyl-(2R)-hydroxy-1,2-dihydronaphthalene (R07003, EC 2.5.1.18). Catalysed by glutathione S-transferase: 101829268, 101840543, 101843100, 101843394, 101843674, 101843938, Mgst3, 101822455, 101840807, 110341285, 101843868, Gstm3, 101827684, 110339199, 101828115, 101829715, Gstm4, Mgst2, 110342127, 110341553, 106021440, 110341562, Gsto2, 101827709, Mgst1; prostaglandin-H2 D-isomerase / glutathione transferase: Hpgds; glutathione S-transferase kappa 1: Gstk1; glutathione S-transferase P: Gstp1, 101840758.
  (1S,2R)-Naphthalene 1,2-oxide => (1S)-Hydroxy-(2S)-glutathionyl-1,2-dihydronaphthalene. (1S,2R)-Naphthalene 1,2-oxide + Glutathione <=> (1S)-Hydroxy-(2S)-glutathionyl-1,2-dihydronaphthalene (R07004, EC 2.5.1.18). Catalysed by glutathione S-transferase: 101829268, 101840543, 101843100, 101843394, 101843674, 101843938, Mgst3, 101822455, 101840807, 110341285, 101843868, Gstm3, 101827684, 110339199, 101828115, 101829715, Gstm4, Mgst2, 110342127, 110341553, 106021440, 110341562, Gsto2, 101827709, Mgst1; prostaglandin-H2 D-isomerase / glutathione transferase: Hpgds; glutathione S-transferase kappa 1: Gstk1; glutathione S-transferase P: Gstp1, 101840758.
  (1S,2R)-Naphthalene 1,2-oxide => 1,2-Dihydronaphthalene-1,2-diol. (1S,2R)-Naphthalene 1,2-oxide + H2O <=> 1,2-Dihydronaphthalene-1,2-diol (R07014, EC 3.3.2.9). Catalysed by microsomal epoxide hydrolase: 101835523, 121137159.
  Naphthalene => (1S,2R)-Naphthalene 1,2-oxide + (1R,2S)-Naphthalene 1,2-oxide. Naphthalene + NADPH + Oxygen + H+ <=> (1S,2R)-Naphthalene 1,2-oxide + NADP+ + H2O (R07001, EC 1.14.14.1, 1.14.14.-). Catalysed by cytochrome P450 family 1 subfamily A1: 101844540; cytochrome P450 family 1 subfamily A2: 101825565; cytochrome P450 family 2 subfamily E1: 101843716; cytochrome P450 family 2 subfamily F: 101825629; cytochrome P450 family 2 subfamily S1: 101828339.
  1-Nitronaphthalene => 1-Nitronaphthalene-5,6-oxide + 1-Nitronaphthalene-7,8-oxide. 1-Nitronaphthalene + NADPH + Oxygen + H+ <=> 1-Nitronaphthalene-7,8-oxide + NADP+ + H2O (R07021, EC 1.14.14.1, 1.14.14.-). Catalysed by cytochrome P450 family 1 subfamily A1: 101844540; cytochrome P450 family 1 subfamily A2: 101825565; cytochrome P450 family 2 subfamily E1: 101843716.
  1-Nitronaphthalene-7,8-oxide => 1-Nitro-7-hydroxy-8-glutathionyl-7,8-dihydronaphthalene. 1-Nitronaphthalene-7,8-oxide + Glutathione <=> 1-Nitro-7-hydroxy-8-glutathionyl-7,8-dihydronaphthalene (R07023, EC 2.5.1.18). Catalysed by glutathione S-transferase: 101829268, 101840543, 101843100, 101843394, 101843674, 101843938, Mgst3, 101822455, 101840807, 110341285, 101843868, Gstm3, 101827684, 110339199, 101828115, 101829715, Gstm4, Mgst2, 110342127, 110341553, 106021440, 110341562, Gsto2, 101827709, Mgst1; prostaglandin-H2 D-isomerase / glutathione transferase: Hpgds; glutathione S-transferase kappa 1: Gstk1; glutathione S-transferase P: Gstp1, 101840758.
  1-Nitronaphthalene-7,8-oxide => 1-Nitro-7-glutathionyl-8-hydroxy-7,8-dihydronaphthalene. 1-Nitronaphthalene-7,8-oxide + Glutathione <=> 1-Nitro-7-glutathionyl-8-hydroxy-7,8-dihydronaphthalene (R07024, EC 2.5.1.18). Catalysed by glutathione S-transferase: 101829268, 101840543, 101843100, 101843394, 101843674, 101843938, Mgst3, 101822455, 101840807, 110341285, 101843868, Gstm3, 101827684, 110339199, 101828115, 101829715, Gstm4, Mgst2, 110342127, 110341553, 106021440, 110341562, Gsto2, 101827709, Mgst1; prostaglandin-H2 D-isomerase / glutathione transferase: Hpgds; glutathione S-transferase kappa 1: Gstk1; glutathione S-transferase P: Gstp1, 101840758.
  1-Nitronaphthalene-5,6-oxide => 1-Nitro-5-hydroxy-6-glutathionyl-5,6-dihydronaphthalene. 1-Nitronaphthalene-5,6-oxide + Glutathione <=> 1-Nitro-5-hydroxy-6-glutathionyl-5,6-dihydronaphthalene (R07025, EC 2.5.1.18). Catalysed by glutathione S-transferase: 101829268, 101840543, 101843100, 101843394, 101843674, 101843938, Mgst3, 101822455, 101840807, 110341285, 101843868, Gstm3, 101827684, 110339199, 101828115, 101829715, Gstm4, Mgst2, 110342127, 110341553, 106021440, 110341562, Gsto2, 101827709, Mgst1; prostaglandin-H2 D-isomerase / glutathione transferase: Hpgds; glutathione S-transferase kappa 1: Gstk1; glutathione S-transferase P: Gstp1, 101840758.
  1-Nitronaphthalene-5,6-oxide => 1-Nitro-5-glutathionyl-6-hydroxy-5,6-dihydronaphthalene. 1-Nitronaphthalene-5,6-oxide + Glutathione <=> 1-Nitro-5-glutathionyl-6-hydroxy-5,6-dihydronaphthalene (R07026, EC 2.5.1.18). Catalysed by glutathione S-transferase: 101829268, 101840543, 101843100, 101843394, 101843674, 101843938, Mgst3, 101822455, 101840807, 110341285, 101843868, Gstm3, 101827684, 110339199, 101828115, 101829715, Gstm4, Mgst2, 110342127, 110341553, 106021440, 110341562, Gsto2, 101827709, Mgst1; prostaglandin-H2 D-isomerase / glutathione transferase: Hpgds; glutathione S-transferase kappa 1: Gstk1; glutathione S-transferase P: Gstp1, 101840758.
  1-Nitronaphthalene-5,6-oxide => 1-Nitro-5,6-dihydroxy-dihydronaphthalene. 1-Nitronaphthalene-5,6-oxide + H2O <=> 1-Nitro-5,6-dihydroxy-dihydronaphthalene (R07027, EC 3.3.2.9). Catalysed by microsomal epoxide hydrolase: 101835523, 121137159.
  1-Nitronaphthalene => 1-Nitronaphthalene-5,6-oxide + 1-Nitronaphthalene-7,8-oxide. 1-Nitronaphthalene + NADPH + Oxygen + H+ <=> 1-Nitronaphthalene-5,6-oxide + NADP+ + H2O (R07022, EC 1.14.14.1, 1.14.14.-). Catalysed by cytochrome P450 family 1 subfamily A1: 101844540; cytochrome P450 family 1 subfamily A2: 101825565; cytochrome P450 family 2 subfamily E1: 101843716.
  Bromobenzene => Bromobenzene-3,4-oxide. Bromobenzene + NADPH + Oxygen + H+ <=> Bromobenzene-3,4-oxide + NADP+ + H2O (R07066, EC 1.14.14.-). Catalysed by cytochrome P450 family 2 subfamily E1: 101843716.
  Bromobenzene-3,4-oxide => 3,4-Dihydro-3-hydroxy-4-S-glutathionyl bromobenzene. Bromobenzene-3,4-oxide + Glutathione <=> 3,4-Dihydro-3-hydroxy-4-S-glutathionyl bromobenzene (R07069, EC 2.5.1.18). Catalysed by glutathione S-transferase: 101829268, 101840543, 101843100, 101843394, 101843674, 101843938, Mgst3, 101822455, 101840807, 110341285, 101843868, Gstm3, 101827684, 110339199, 101828115, 101829715, Gstm4, Mgst2, 110342127, 110341553, 106021440, 110341562, Gsto2, 101827709, Mgst1; prostaglandin-H2 D-isomerase / glutathione transferase: Hpgds; glutathione S-transferase kappa 1: Gstk1; glutathione S-transferase P: Gstp1, 101840758.
  Bromobenzene-3,4-oxide => Bromobenzene-3,4-dihydrodiol. Bromobenzene-3,4-oxide + H2O <=> Bromobenzene-3,4-dihydrodiol (R07071, EC 3.3.2.9). Catalysed by microsomal epoxide hydrolase: 101835523, 121137159.
  4-Bromophenol => 4-Bromophenol-2,3-epoxide. 4-Bromophenol + NADPH + Oxygen + H+ <=> 4-Bromophenol-2,3-epoxide + NADP+ + H2O (R07075, EC 1.14.14.-). Catalysed by cytochrome P450 family 2 subfamily E1: 101843716.
  Bromobenzene => Bromobenzene-2,3-oxide. Bromobenzene + NADPH + Oxygen + H+ <=> Bromobenzene-2,3-oxide + NADP+ + H2O (R07068, EC 1.14.14.-). Catalysed by cytochrome P450 family 2 subfamily E1: 101843716.
  Bromobenzene-2,3-oxide => 2,3-Dihydro-2-S-glutathionyl-3-hydroxy bromobenzene. Bromobenzene-2,3-oxide + Glutathione <=> 2,3-Dihydro-2-S-glutathionyl-3-hydroxy bromobenzene (R07070, EC 2.5.1.18). Catalysed by glutathione S-transferase: 101829268, 101840543, 101843100, 101843394, 101843674, 101843938, Mgst3, 101822455, 101840807, 110341285, 101843868, Gstm3, 101827684, 110339199, 101828115, 101829715, Gstm4, Mgst2, 110342127, 110341553, 106021440, 110341562, Gsto2, 101827709, Mgst1; prostaglandin-H2 D-isomerase / glutathione transferase: Hpgds; glutathione S-transferase kappa 1: Gstk1; glutathione S-transferase P: Gstp1, 101840758.
  Bromobenzene-2,3-oxide => Bromobenzene-2,3-dihydrodiol. Bromobenzene-2,3-oxide + H2O <=> Bromobenzene-2,3-dihydrodiol (R07072, EC 3.3.2.9). Catalysed by microsomal epoxide hydrolase: 101835523, 121137159.
  Benzo[a]pyrene => Benzo[a]pyrene-4,5-oxide + Benzo[a]pyrene-9,10-oxide + Benzo[a]pyrene-7,8-oxide. Benzo[a]pyrene + NADPH + Oxygen + H+ <=> Benzo[a]pyrene-9,10-oxide + NADP+ + H2O (R07079, EC 1.14.14.1). Catalysed by cytochrome P450 family 1 subfamily A1: 101844540; cytochrome P450 family 1 subfamily B1: 101839568.
  Benzo[a]pyrene-7,8-oxide => Benzo[a]pyrene-7,8-dihydrodiol. Benzo[a]pyrene-7,8-oxide + H2O <=> Benzo[a]pyrene-7,8-dihydrodiol (R07082, EC 3.3.2.9). Catalysed by microsomal epoxide hydrolase: 101835523, 121137159.
  Benzo[a]pyrene-7,8-dihydrodiol => 7,8-Dihydro-7-hydroxy-8-S-glutathionyl-benzo[a]pyrene. Benzo[a]pyrene-7,8-dihydrodiol + Glutathione <=> 7,8-Dihydro-7-hydroxy-8-S-glutathionyl-benzo[a]pyrene + H2O (R07084, EC 2.5.1.18). Catalysed by glutathione S-transferase: 101829268, 101840543, 101843100, 101843394, 101843674, 101843938, Mgst3, 101822455, 101840807, 110341285, 101843868, Gstm3, 101827684, 110339199, 101828115, 101829715, Gstm4, Mgst2, 110342127, 110341553, 106021440, 110341562, Gsto2, 101827709, Mgst1; prostaglandin-H2 D-isomerase / glutathione transferase: Hpgds; glutathione S-transferase kappa 1: Gstk1; glutathione S-transferase P: Gstp1, 101840758.
  Benzo[a]pyrene-7,8-dihydrodiol => Benzo[a]pyrene-7,8-dihydrodiol-9,10-oxide. Benzo[a]pyrene-7,8-dihydrodiol + NADPH + Oxygen + H+ <=> Benzo[a]pyrene-7,8-dihydrodiol-9,10-oxide + NADP+ + H2O (R07085, EC 1.14.14.1). Catalysed by cytochrome P450 family 1 subfamily A1: 101844540; cytochrome P450 family 1 subfamily B1: 101839568.
  9-Hydroxybenzo[a]pyrene => 9-Hydroxybenzo[a]pyrene-4,5-oxide. 9-Hydroxybenzo[a]pyrene + NADPH + Oxygen + H+ <=> 9-Hydroxybenzo[a]pyrene-4,5-oxide + NADP+ + H2O (R07087, EC 1.14.14.1). Catalysed by cytochrome P450 family 1 subfamily A1: 101844540; cytochrome P450 family 1 subfamily B1: 101839568.
  Benzo[a]pyrene-4,5-oxide => 4,5-Dihydro-4-hydroxy-5-S-glutathionyl-benzo[a]pyrene. Benzo[a]pyrene-4,5-oxide + Glutathione <=> 4,5-Dihydro-4-hydroxy-5-S-glutathionyl-benzo[a]pyrene (R07083, EC 2.5.1.18). Catalysed by glutathione S-transferase: 101829268, 101840543, 101843100, 101843394, 101843674, 101843938, Mgst3, 101822455, 101840807, 110341285, 101843868, Gstm3, 101827684, 110339199, 101828115, 101829715, Gstm4, Mgst2, 110342127, 110341553, 106021440, 110341562, Gsto2, 101827709, Mgst1; prostaglandin-H2 D-isomerase / glutathione transferase: Hpgds; glutathione S-transferase kappa 1: Gstk1; glutathione S-transferase P: Gstp1, 101840758.
  Benzo[a]pyrene => Benzo[a]pyrene-4,5-oxide + Benzo[a]pyrene-9,10-oxide + Benzo[a]pyrene-7,8-oxide. Benzo[a]pyrene + NADPH + Oxygen + H+ <=> Benzo[a]pyrene-7,8-oxide + NADP+ + H2O (R07080, EC 1.14.14.1). Catalysed by cytochrome P450 family 1 subfamily A1: 101844540; cytochrome P450 family 1 subfamily B1: 101839568.
  Benzo[a]pyrene => Benzo[a]pyrene-4,5-oxide + Benzo[a]pyrene-9,10-oxide + Benzo[a]pyrene-7,8-oxide. Benzo[a]pyrene + NADPH + Oxygen + H+ <=> Benzo[a]pyrene-4,5-oxide + NADP+ + H2O (R07081, EC 1.14.14.1). Catalysed by cytochrome P450 family 1 subfamily A1: 101844540; cytochrome P450 family 1 subfamily B1: 101839568.
  1,1-Dichloroethylene => 2,2-Dichloroacetaldehyde. 1,1-Dichloroethylene + NADPH + Oxygen + H+ <=> 2,2-Dichloroacetaldehyde + NADP+ + H2O (R07088, EC 1.14.14.-). Catalysed by cytochrome P450 family 2 subfamily E1: 101843716.
  2,2-Dichloroacetaldehyde => S-(2,2-Dichloro-1-hydroxy)ethyl glutathione. 2,2-Dichloroacetaldehyde + Glutathione <=> S-(2,2-Dichloro-1-hydroxy)ethyl glutathione (R07091, EC 2.5.1.18). Catalysed by glutathione S-transferase: 101829268, 101840543, 101843100, 101843394, 101843674, 101843938, Mgst3, 101822455, 101840807, 110341285, 101843868, Gstm3, 101827684, 110339199, 101828115, 101829715, Gstm4, Mgst2, 110342127, 110341553, 106021440, 110341562, Gsto2, 101827709, Mgst1; prostaglandin-H2 D-isomerase / glutathione transferase: Hpgds; glutathione S-transferase kappa 1: Gstk1; glutathione S-transferase P: Gstp1, 101840758.
  1,1-Dichloroethylene => 1,1-Dichloroethylene epoxide. 1,1-Dichloroethylene + NADPH + Oxygen + H+ <=> 1,1-Dichloroethylene epoxide + NADP+ + H2O (R07089, EC 1.14.14.-). Catalysed by cytochrome P450 family 2 subfamily E1: 101843716.
  1,1-Dichloroethylene epoxide => 2-(S-Glutathionyl)acetyl chloride. 1,1-Dichloroethylene epoxide + Glutathione <=> 2-(S-Glutathionyl)acetyl chloride + Hydrochloric acid (R07092, EC 2.5.1.18). Catalysed by glutathione S-transferase: 101829268, 101840543, 101843100, 101843394, 101843674, 101843938, Mgst3, 101822455, 101840807, 110341285, 101843868, Gstm3, 101827684, 110339199, 101828115, 101829715, Gstm4, Mgst2, 110342127, 110341553, 106021440, 110341562, Gsto2, 101827709, Mgst1; prostaglandin-H2 D-isomerase / glutathione transferase: Hpgds; glutathione S-transferase kappa 1: Gstk1; glutathione S-transferase P: Gstp1, 101840758.
  2-(S-Glutathionyl)acetyl chloride => 2-(S-Glutathionyl)acetyl glutathione. 2-(S-Glutathionyl)acetyl chloride + Glutathione <=> 2-(S-Glutathionyl)acetyl glutathione + Hydrochloric acid (R07094, EC 2.5.1.18). Catalysed by glutathione S-transferase: 101829268, 101840543, 101843100, 101843394, 101843674, 101843938, Mgst3, 101822455, 101840807, 110341285, 101843868, Gstm3, 101827684, 110339199, 101828115, 101829715, Gstm4, Mgst2, 110342127, 110341553, 106021440, 110341562, Gsto2, 101827709, Mgst1; prostaglandin-H2 D-isomerase / glutathione transferase: Hpgds; glutathione S-transferase kappa 1: Gstk1; glutathione S-transferase P: Gstp1, 101840758.
  1,1-Dichloroethylene => Chloroacetyl chloride. 1,1-Dichloroethylene + NADPH + Oxygen + H+ <=> Chloroacetyl chloride + NADP+ + H2O (R07090, EC 1.14.14.-). Catalysed by cytochrome P450 family 2 subfamily E1: 101843716.
  Chloroacetyl chloride => S-(2-Chloroacetyl)glutathione. Chloroacetyl chloride + Glutathione <=> S-(2-Chloroacetyl)glutathione + Hydrochloric acid (R07093, EC 2.5.1.18). Catalysed by glutathione S-transferase: 101829268, 101840543, 101843100, 101843394, 101843674, 101843938, Mgst3, 101822455, 101840807, 110341285, 101843868, Gstm3, 101827684, 110339199, 101828115, 101829715, Gstm4, Mgst2, 110342127, 110341553, 106021440, 110341562, Gsto2, 101827709, Mgst1; prostaglandin-H2 D-isomerase / glutathione transferase: Hpgds; glutathione S-transferase kappa 1: Gstk1; glutathione S-transferase P: Gstp1, 101840758.
  Trichloroethene => TCE epoxide. Trichloroethene + NADPH + Oxygen + H+ <=> TCE epoxide + NADP+ + H2O (R07098, EC 1.14.14.1, 1.14.14.-). Catalysed by cytochrome P450 family 1 subfamily A1: 101844540; cytochrome P450 family 1 subfamily A2: 101825565; cytochrome P450 family 2 subfamily E1: 101843716.
  Trichloroethene <=> Chloral. Trichloroethene + NADPH + Oxygen + H+ <=> Chloral + NADP+ + H2O (R07099, EC 1.14.14.1, 1.14.14.-). Catalysed by cytochrome P450 family 1 subfamily A1: 101844540; cytochrome P450 family 1 subfamily A2: 101825565; cytochrome P450 family 2 subfamily E1: 101843716.
  Chloral hydrate => Trichloroacetate. Chloral hydrate + NAD+ <=> Trichloroacetate + NADH + H+ (R07104, EC 1.2.1.5). Catalysed by aldehyde dehydrogenase (NAD(P)+): 101832760, Aldh3a1 (101837223), Aldh3b1 (101842109).
  Chloral hydrate => Trichloroethanol. Chloral hydrate + NADH + H+ <=> Trichloroethanol + NAD+ + H2O (R07105, EC 1.1.1.1). Catalysed by S-(hydroxymethyl)glutathione dehydrogenase / alcohol dehydrogenase: 101844855; alcohol dehydrogenase 1/7: 101822784, 121142314, 101823051, 121142315, Adh7 (121142316); alcohol dehydrogenase 6: 101822511; alcohol dehydrogenase 4: 101836391.
  Trichloroethanol <=> Trichloroethanol glucuronide. Trichloroethanol + UDP-glucuronate <=> Trichloroethanol glucuronide + UDP (R07106, EC 2.4.1.17). Catalysed by glucuronosyltransferase: 101842501, 101843034, 101843667, 101843930, 101844450, 101822554, 101842056, 101841486, 121142750, 121142751, 121142752, 101844897, 121140860, 121140861, 101822914, 121140865, 101843125, 110340534, 121140982.
  Trichloroethanol => Trichloroacetate. Trichloroethanol + 2 NADPH + 2 Oxygen + 2 H+ <=> Trichloroacetate + 2 NADP+ + 3 H2O (R07107, EC 1.14.14.-). Catalysed by cytochrome P450 family 2 subfamily E1: 101843716.
  Trichloroethene => S-(1,2-Dichlorovinyl)glutathione. Trichloroethene + Glutathione <=> S-(1,2-Dichlorovinyl)glutathione + Hydrochloric acid (R07100, EC 2.5.1.18). Catalysed by glutathione S-transferase: 101829268, 101840543, 101843100, 101843394, 101843674, 101843938, Mgst3, 101822455, 101840807, 110341285, 101843868, Gstm3, 101827684, 110339199, 101828115, 101829715, Gstm4, Mgst2, 110342127, 110341553, 106021440, 110341562, Gsto2, 101827709, Mgst1; prostaglandin-H2 D-isomerase / glutathione transferase: Hpgds; glutathione S-transferase kappa 1: Gstk1; glutathione S-transferase P: Gstp1, 101840758.
  1,2-Dibromoethane => 2-Bromoacetaldehyde. 1,2-Dibromoethane + NADPH + Oxygen + H+ <=> 2-Bromoacetaldehyde + NADP+ + H2O + Hydrobromic acid (R07112, EC 1.14.14.-). Catalysed by cytochrome P450 family 2 subfamily E1: 101843716.
  2-Bromoacetaldehyde => S-(Formylmethyl)glutathione. 2-Bromoacetaldehyde + Glutathione <=> S-(Formylmethyl)glutathione + Hydrobromic acid (R07116, EC 2.5.1.18). Catalysed by glutathione S-transferase: 101829268, 101840543, 101843100, 101843394, 101843674, 101843938, Mgst3, 101822455, 101840807, 110341285, 101843868, Gstm3, 101827684, 110339199, 101828115, 101829715, Gstm4, Mgst2, 110342127, 110341553, 106021440, 110341562, Gsto2, 101827709, Mgst1; prostaglandin-H2 D-isomerase / glutathione transferase: Hpgds; glutathione S-transferase kappa 1: Gstk1; glutathione S-transferase P: Gstp1, 101840758.
  1,2-Dibromoethane => Glutathione episulfonium ion. 1,2-Dibromoethane + Glutathione + H+ <=> Glutathione episulfonium ion + 2 Hydrobromic acid (R07113, EC 2.5.1.18). Catalysed by glutathione S-transferase: 101829268, 101840543, 101843100, 101843394, 101843674, 101843938, Mgst3, 101822455, 101840807, 110341285, 101843868, Gstm3, 101827684, 110339199, 101828115, 101829715, Gstm4, Mgst2, 110342127, 110341553, 106021440, 110341562, Gsto2, 101827709, Mgst1; prostaglandin-H2 D-isomerase / glutathione transferase: Hpgds; glutathione S-transferase kappa 1: Gstk1; glutathione S-transferase P: Gstp1, 101840758.
  Aflatoxin B1 => Aflatoxin M1. Aflatoxin B1 + Oxygen + NADPH + H+ <=> Aflatoxin M1 + H2O + NADP+ (R09405, EC 1.14.14.1). Catalysed by cytochrome P450 family 1 subfamily A2: 101825565.
  Aflatoxin B1 => Aflatoxin B1-endo-8,9-epoxide. Aflatoxin B1 + Oxygen + NADPH + H+ <=> Aflatoxin B1-endo-8,9-epoxide + H2O + NADP+ (R09407, EC 1.14.14.1). Catalysed by cytochrome P450 family 1 subfamily A2: 101825565.
  Aflatoxin B1 => Aflatoxin B1-exo-8,9-epoxide. Aflatoxin B1 + Oxygen + NADPH + H+ <=> Aflatoxin B1-exo-8,9-epoxide + H2O + NADP+ (R09408, EC 1.14.14.1). Catalysed by cytochrome P450 family 1 subfamily A2: 101825565.
  Aflatoxin B1-exo-8,9-epoxide => Aflatoxin B1exo-8,9-epoxide-GSH. Aflatoxin B1-exo-8,9-epoxide + Glutathione <=> Aflatoxin B1exo-8,9-epoxide-GSH (R09409, EC 2.5.1.18). Catalysed by glutathione S-transferase: 101829268, 101840543, 101843100, 101843394, 101843674, 101843938, Mgst3, 101822455, 101840807, 110341285, 101843868, Gstm3, 101827684, 110339199, 101828115, 101829715, Gstm4, Mgst2, 110342127, 110341553, 106021440, 110341562, Gsto2, 101827709, Mgst1; prostaglandin-H2 D-isomerase / glutathione transferase: Hpgds; glutathione S-transferase kappa 1: Gstk1; glutathione S-transferase P: Gstp1, 101840758.
  Aflatoxin B1-exo-8,9-epoxide => Aflatoxin B1 diol. Aflatoxin B1-exo-8,9-epoxide + H2O <=> Aflatoxin B1 diol (R09410, EC 3.3.2.9). Catalysed by microsomal epoxide hydrolase: 101835523, 121137159.
  Aflatoxin B1 dialdehyde <=> 1,2,3,4-Tetrahydro-alpha,7-dihydroxy-beta-(hydroxymethyl)-9-methoxy-3,4-dioxocyclopenta[c][1]benzopyran-6-propanal (R09412). Catalysed by aflatoxin B1 aldehyde reductase: 101835797, 101836059.
  1,2,3,4-Tetrahydro-alpha,7-dihydroxy-beta-(hydroxymethyl)-9-methoxy-3,4-dioxocyclopenta[c][1]benzopyran-6-propanal <=> 6-[2,3-Dihydroxy-1-(hydroxymethyl)propyl]-1,2-dihydro-7-hydroxy-9-methoxy-cyclopenta[c][1]benzopyran-3,4-dione (R09414). Catalysed by aflatoxin B1 aldehyde reductase: 101835797, 101836059.
  Aflatoxin B1 dialdehyde <=> alpha-(1,2-Dihydroxyethyl)-1,2,3,4-tetrahydro-7-hydroxy-9-methoxy-3,4-dioxocyclopenta[c][1]benzopyran-6-acetaldehyde (R09413). Catalysed by aflatoxin B1 aldehyde reductase: 101835797, 101836059.
  alpha-(1,2-Dihydroxyethyl)-1,2,3,4-tetrahydro-7-hydroxy-9-methoxy-3,4-dioxocyclopenta[c][1]benzopyran-6-acetaldehyde <=> 6-[2,3-Dihydroxy-1-(hydroxymethyl)propyl]-1,2-dihydro-7-hydroxy-9-methoxy-cyclopenta[c][1]benzopyran-3,4-dione (R09415). Catalysed by aflatoxin B1 aldehyde reductase: 101835797, 101836059.
  7,12-Dimethylbenz[a]anthracene => 1a,11b-Dihydro-4,9-dimethylbenz[a]anthra[3,4-b]oxirene. 7,12-Dimethylbenz[a]anthracene + Oxygen + NADPH + H+ <=> 1a,11b-Dihydro-4,9-dimethylbenz[a]anthra[3,4-b]oxirene + H2O + NADP+ (R09416, EC 1.14.14.1). Catalysed by cytochrome P450 family 1 subfamily B1: 101839568.
  1a,11b-Dihydro-4,9-dimethylbenz[a]anthra[3,4-b]oxirene => trans-3,4-Dihydro-3,4-dihydroxy-7,12-dimethylbenz[a]anthracene. 1a,11b-Dihydro-4,9-dimethylbenz[a]anthra[3,4-b]oxirene + H2O <=> trans-3,4-Dihydro-3,4-dihydroxy-7,12-dimethylbenz[a]anthracene (R09417, EC 3.3.2.9). Catalysed by microsomal epoxide hydrolase: 101835523, 121137159.
  trans-3,4-Dihydro-3,4-dihydroxy-7,12-dimethylbenz[a]anthracene => (1aalpha,2beta,3alpha,11calpha)-1a,2,3,11c-Tetrahydro-6,11-dimethylbenzo[6,7]phenanthro[3,4-b]oxirene-2,3-diol. trans-3,4-Dihydro-3,4-dihydroxy-7,12-dimethylbenz[a]anthracene + Oxygen + NADPH + H+ <=> (1aalpha,2beta,3alpha,11calpha)-1a,2,3,11c-Tetrahydro-6,11-dimethylbenzo[6,7]phenanthro[3,4-b]oxirene-2,3-diol + H2O + NADP+ (R09418, EC 1.14.14.1). Catalysed by cytochrome P450 family 1 subfamily A1: 101844540; cytochrome P450 family 1 subfamily B1: 101839568.
  4-(N-Nitrosomethylamino)-1-(3-pyridyl)-1-butanone => 4-(Methylnitrosamino)-1-(3-pyridyl)-1-butanol. 4-(N-Nitrosomethylamino)-1-(3-pyridyl)-1-butanone + NADPH + H+ <=> 4-(Methylnitrosamino)-1-(3-pyridyl)-1-butanol + NADP+ (R09420, EC 1.1.1.146, 1.1.1.184, 1.3.1.20). Catalysed by carbonyl reductase 1: 121141872, 121141873, 121141874; carbonyl reductase 2: 121141594, 110340860, 121141595; carbonyl reductase 3: Cbr3 (106021442); 20alpha/3alpha-hydroxysteroid dehydrogenase / dihydrodiol dehydrogenase: 101839651, 101843587; corticosteroid 11-beta-dehydrogenase isozyme 1: Hsd11b1 (101835279).
  Links 4-(Methylnitrosamino)-1-(3-pyridyl)-1-butanol and 4-(Methylnitrosamino)-1-(3-pyridyl)-1-butanol glucuronide. 4-(Methylnitrosamino)-1-(3-pyridyl)-1-butanol + UDP-glucuronate <=> 4-(Methylnitrosamino)-1-(3-pyridyl)-1-butanol glucuronide + UDP (R09426, EC 2.4.1.17). Catalysed by glucuronosyltransferase: 101842501, 101843034, 101843667, 101843930, 101844450, 101822554, 101842056, 101841486, 121142750, 121142751, 121142752, 101844897, 121140860, 121140861, 101822914, 121140865, 101843125, 110340534, 121140982.
  Links 4-(Methylnitrosamino)-1-(3-pyridyl)-1-butanol and NNAL-N-glucuronide. 4-(Methylnitrosamino)-1-(3-pyridyl)-1-butanol + UDP-glucuronate <=> NNAL-N-glucuronide + UDP (R09427, EC 2.4.1.17). Catalysed by glucuronosyltransferase: 101842501, 101843034, 101843667, 101843930, 101844450, 101822554, 101842056, 101841486, 121142750, 121142751, 121142752, 101844897, 121140860, 121140861, 101822914, 121140865, 101843125, 110340534, 121140982.
  4-(N-Nitrosomethylamino)-1-(3-pyridyl)-1-butanone => 4-[(Hydroxymethyl)nitrosoamino]-1-(3-pyridinyl)-1-butanone. 4-(N-Nitrosomethylamino)-1-(3-pyridyl)-1-butanone + Oxygen + NADPH + H+ <=> 4-[(Hydroxymethyl)nitrosoamino]-1-(3-pyridinyl)-1-butanone + H2O + NADP+ (R09421, EC 1.14.14.-). Catalysed by cytochrome P450 family 2 subfamily E1: 101843716.
  4-(N-Nitrosomethylamino)-1-(3-pyridyl)-1-butanone => 4-Hydroxy-4-(methylnitrosoamino)-1-(3-pyridinyl)-1-butanone. 4-(N-Nitrosomethylamino)-1-(3-pyridyl)-1-butanone + Oxygen + NADPH + H+ <=> 4-Hydroxy-4-(methylnitrosoamino)-1-(3-pyridinyl)-1-butanone + H2O + NADP+ (R09423, EC 1.14.14.1). Catalysed by cytochrome P450 family 1 subfamily A1: 101844540.
  7-Hydroxymethyl-12-methylbenz[a]anthracene => 7-Hydroxymethyl-12-methylbenz[a]anthracene sulfate. 7-Hydroxymethyl-12-methylbenz[a]anthracene + 3'-Phosphoadenylyl sulfate <=> 7-Hydroxymethyl-12-methylbenz[a]anthracene sulfate + Adenosine 3',5'-bisphosphate (R09444, EC 2.8.2.14). Catalysed by bile-salt sulfotransferase: 101826585, 121132754, 101841850, 101831195.
  7,12-Dimethylbenz[a]anthracene => 7,12-Dimethylbenz[a]anthracene 5,6-oxide. 7,12-Dimethylbenz[a]anthracene + Oxygen + NADPH + H+ <=> 7,12-Dimethylbenz[a]anthracene 5,6-oxide + H2O + NADP+ (R09442, EC 1.14.14.1). Catalysed by cytochrome P450 family 1 subfamily A1: 101844540; cytochrome P450 family 1 subfamily B1: 101839568.
  7,12-Dimethylbenz[a]anthracene 5,6-oxide => trans-5,6-Dihydro-5,6-dihydroxy-7,12-dimethylbenz[a]anthracene. 7,12-Dimethylbenz[a]anthracene 5,6-oxide + H2O <=> trans-5,6-Dihydro-5,6-dihydroxy-7,12-dimethylbenz[a]anthracene (R09443, EC 3.3.2.9). Catalysed by microsomal epoxide hydrolase: 101835523, 121137159.

[Compounds on the reference map, across all species]
Nicotine; Naphthalene; 1,4-Naphthoquinone; Naphthalene-1,2-diol; 1,2-Dihydronaphthalene-1,2-diol; Chloroacetic acid; Trichloroethene; Aflatoxin B1; Chloral hydrate; Trichloroethanol; Benzo[a]pyrene; Bromobenzene; 1,2-Dibromoethane; TCE epoxide; Dichloroacetate; Trichloroacetate; Aflatoxin B1exo-8,9-epoxide-GSH; 2-Naphthol; 1-Naphthol; 1,1-Dichloroethylene; 1-Nitronaphthalene; 4-Bromophenol; 9-Hydroxybenzo[a]pyrene; 1,2-Naphthoquinone; 1,2-Dihydroxy-3,4-epoxy-1,2,3,4-tetrahydronaphthalene; 1,4-Dihydroxynaphthalene; (1R,2S)-Naphthalene 1,2-oxide; (1S,2R)-Naphthalene 1,2-oxide; 1-Nitrosonaphthalene; N-Hydroxy-1-aminonaphthalene; 1-Naphthylamine; (1R)-Hydroxy-(2R)-glutathionyl-1,2-dihydronaphthalene; (1S)-Hydroxy-(2S)-glutathionyl-1,2-dihydronaphthalene; (1R)-Glutathionyl-(2R)-hydroxy-1,2-dihydronaphthalene; (1R)-Hydroxy-(2R)-N-acetyl-L-cysteinyl-1,2-dihydronaphthalene; (1R)-N-Acetyl-L-cysteinyl-(2R)-hydroxy-1,2-dihydronaphthalene; (1S)-Hydroxy-(2S)-N-acetyl-L-cysteinyl-1,2-dihydronaphthalene; (1R,2R)-3-[(1,2-Dihydro-2-hydroxy-1-naphthalenyl)thio]-2-oxopropanoic acid; 1-Nitronaphthalene-5,6-oxide; 1-Nitro-5,6-dihydroxy-dihydronaphthalene; 1-Nitronaphthalene-7,8-oxide; 1-Nitro-7-hydroxy-8-glutathionyl-7,8-dihydronaphthalene; 1-Nitro-7-glutathionyl-8-hydroxy-7,8-dihydronaphthalene; 1-Nitro-5-hydroxy-6-glutathionyl-5,6-dihydronaphthalene; 1-Nitro-5-glutathionyl-6-hydroxy-5,6-dihydronaphthalene; Bromobenzene-3,4-oxide; Bromobenzene-2,3-oxide; 2-Bromophenol; Bromobenzene-2,3-dihydrodiol; 4-Bromocatechol; Bromobenzene-3,4-dihydrodiol; 4-Bromophenol-2,3-epoxide; 4-Bromo-3,5-cyclohexadiene-1,2-dione; 3,4-Dihydro-3-hydroxy-4-S-glutathionyl bromobenzene; 2,3-Dihydro-2-S-glutathionyl-3-hydroxy bromobenzene; Benzo[a]pyrene-9,10-oxide; Benzo[a]pyrene-7,8-oxide; Benzo[a]pyrene-4,5-oxide; Benzo[a]pyrene-7,8-dihydrodiol; Benzo[a]pyrene-7,8-dihydrodiol-9,10-oxide; 9-Hydroxybenzo[a]pyrene-4,5-oxide; 4,5-Dihydro-4-hydroxy-5-S-glutathionyl-benzo[a]pyrene; 7,8-Dihydro-7-hydroxy-8-S-glutathionyl-benzo[a]pyrene; 1,1-Dichloroethylene epoxide; 2,2-Dichloroacetaldehyde; Chloroacetyl chloride; 2,2-Dichloro-1,1-ethanediol; S-(2,2-Dichloro-1-hydroxy)ethyl glutathione; 2-S-Glutathionyl acetate; 2-(S-Glutathionyl)acetyl glutathione; S-(2-Chloroacetyl)glutathione; 2-(S-Glutathionyl)acetyl chloride; Chloral; Dichloroacetyl chloride; S-(1,2-Dichlorovinyl)glutathione; Trichloroethanol glucuronide; 2-Bromoacetaldehyde; S-(Formylmethyl)glutathione; Thiodiacetic acid; Thiodiacetic acid sulfoxide; Glutathione episulfonium ion; S-(2-Hydroxyethyl)glutathione; S-(2-Hydroxyethyl)-N-acetyl-L-cysteine; S-[2-(N7-Guanyl)ethyl]-N-acetyl-L-cysteine; 4-(N-Nitrosomethylamino)-1-(3-pyridyl)-1-butanone; Aflatoxin M1; 7,12-Dimethylbenz[a]anthracene; 1a,11b-Dihydro-4,9-dimethylbenz[a]anthra[3,4-b]oxirene; trans-3,4-Dihydro-3,4-dihydroxy-7,12-dimethylbenz[a]anthracene; (1aalpha,2beta,3alpha,11calpha)-1a,2,3,11c-Tetrahydro-6,11-dimethylbenzo[6,7]phenanthro[3,4-b]oxirene-2,3-diol; 7-Hydroxymethyl-12-methylbenz[a]anthracene; 7-Hydroxymethyl-12-methylbenz[a]anthracene sulfate; 4-[(Hydroxymethyl)nitrosoamino]-1-(3-pyridinyl)-1-butanone; 4-(Nitrosoamino)-1-(3-pyridinyl)-1-butanone; 4-Hydroxy-1-(3-pyridinyl)-1-butanone; 4-Hydroxy-4-(methylnitrosoamino)-1-(3-pyridinyl)-1-butanone; 4-Oxo-1-(3-pyridyl)-1-butanone; N-Nitrosomethanamine; 3-Succinoylpyridine; 4-(Methylnitrosamino)-1-(3-pyridyl)-1-butanol; 1-(Methylnitrosoamino)-4-(3-pyridinyl)-1,4-butanediol; 5-(3-Pyridyl)-2-hydroxytetrahydrofuran; gamma-Hydroxy-3-pyridinebutanoate; alpha-[3-[(Hydroxymethyl)nitrosoamino]propyl]-3-pyridinemethanol; alpha-[3-(Nitrosoamino)propyl]-3-pyridinemethanol; 1-(3-Pyridinyl)-1,4-butanediol; Aflatoxin Q1; Aflatoxin B1-exo-8,9-epoxide; Aflatoxin B1 diol; Aflatoxin B1 dialdehyde; 6-[2,3-Dihydroxy-1-(hydroxymethyl)propyl]-1,2-dihydro-7-hydroxy-9-methoxy-cyclopenta[c][1]benzopyran-3,4-dione; 1,2,3,4-Tetrahydro-alpha,7-dihydroxy-beta-(hydroxymethyl)-9-methoxy-3,4-dioxocyclopenta[c][1]benzopyran-6-propanal; alpha-(1,2-Dihydroxyethyl)-1,2,3,4-tetrahydro-7-hydroxy-9-methoxy-3,4-dioxocyclopenta[c][1]benzopyran-6-acetaldehyde; Aflatoxin-M1-8,9-epoxide; Aflatoxin B1-endo-8,9-epoxide; 4-(Methylnitrosamino)-1-(1-oxido-3-pyridinyl)-1-butanone; 4-(Methylnitrosamino)-1-(3-pyridyl-N-oxide)-1-butanol; 7,12-Dimethylbenz[a]anthracene 5,6-oxide; 4-(Methylnitrosamino)-1-(3-pyridyl)-1-butanol glucuronide; NNAL-N-glucuronide; trans-5,6-Dihydro-5,6-dihydroxy-7,12-dimethylbenz[a]anthracene
